Pathway: Chlorocyclohexane and chlorobenzene degradation - Billgrantia diversa
KEGG pathway hamc00361
Organism: Billgrantia diversa (Prokaryotes > Bacteria > other Gammaproteobacteria > Billgrantia)
The steps and any description are KEGG's general ones. This genome's genes are matched to them by orthology.
Class: Metabolism > Xenobiotics biodegradation and metabolism

Reactions
2-Chloromaleylacetate => 2-Maleylacetate. 2-Chloromaleylacetate + NADH <=> 2-Maleylacetate + NAD+ + Cl- (R05355, EC 1.3.1.32). Catalysed by maleylacetate reductase: HNO52_19095.
Benzene-1,2,4-triol => 2-Maleylacetate. Benzene-1,2,4-triol + Oxygen <=> 2-Maleylacetate (R03891, EC 1.13.11.37). Catalysed by hydroxyquinol 1,2-dioxygenase: HNO52_19080.
2,5-Dichloro-carboxymethylenebut-2-en-4-olide => 2,5-Dichloro-4-oxohex-2-enedioate. 2,5-Dichloro-carboxymethylenebut-2-en-4-olide + H2O <=> 2,5-Dichloro-4-oxohex-2-enedioate (R06835, EC 3.1.1.45). Catalysed by carboxymethylenebutenolidase: HNO52_03665.
2,5-Dichloro-4-oxohex-2-enedioate => 2-Chloro-3-oxoadipate. 2,5-Dichloro-4-oxohex-2-enedioate + 2 NADH + 2 H+ <=> 2-Chloro-3-oxoadipate + Hydrochloric acid + 2 NAD+ (R06848, EC 1.3.1.32). Catalysed by maleylacetate reductase: HNO52_19095.
Chloroacetic acid => Glycolate. Chloroacetic acid + H2O <=> Glycolate + Hydrochloric acid (R05287, EC 3.8.1.2). Catalysed by 2-haloacid dehalogenase: HNO52_15740.
cis-2-Chloro-4-carboxymethylenebut-2-en-1,4-olide => 2-Chloromaleylacetate. cis-2-Chloro-4-carboxymethylenebut-2-en-1,4-olide + H2O <=> 2-Chloromaleylacetate (R05511, EC 3.1.1.45). Catalysed by carboxymethylenebutenolidase: HNO52_03665.
trans-4-Carboxymethylenebut-2-en-4-olide => 2-Maleylacetate. trans-4-Carboxymethylenebut-2-en-4-olide + H2O <=> 2-Maleylacetate (R06838, EC 3.1.1.45). Catalysed by carboxymethylenebutenolidase: HNO52_03665.
4-Chlorocatechol => 3-Chloro-cis,cis-muconate. 4-Chlorocatechol + Oxygen <=> 3-Chloro-cis,cis-muconate (R04258, EC 1.13.11.1). Catalysed by catechol 1,2-dioxygenase: catA (HNO52_18725).
cis-4-Carboxymethylenebut-2-en-4-olide => 2-Maleylacetate. cis-4-Carboxymethylenebut-2-en-4-olide + H2O <=> 2-Maleylacetate (R03893, EC 3.1.1.45). Catalysed by carboxymethylenebutenolidase: HNO52_03665.
3-Chloro-cis,cis-muconate => Protoanemonin. 3-Chloro-cis,cis-muconate <=> Protoanemonin + Hydrochloric acid + CO2 (R05390, EC 5.5.1.1). Catalysed by muconate cycloisomerase: HNO52_18735.
Protoanemonin => cis-Acetylacrylate. Protoanemonin + H2O <=> cis-Acetylacrylate (R05510, EC 3.1.1.45). Catalysed by carboxymethylenebutenolidase: HNO52_03665.
Tetrachlorocatechol => Tetrachloro-cis,cis-muconate. Tetrachlorocatechol + Oxygen <=> Tetrachloro-cis,cis-muconate (R09134, EC 1.13.11.1). Catalysed by catechol 1,2-dioxygenase: catA.
2,3,5-Trichlorodienelactone => 2,3,5-Trichloromaleylacetate. 2,3,5-Trichlorodienelactone + H2O <=> 2,3,5-Trichloromaleylacetate (R09136, EC 3.1.1.45). Catalysed by carboxymethylenebutenolidase: HNO52_03665.
2,3,5-Trichloromaleylacetate => 2,4-Dichloro-3-oxoadipate. 2,3,5-Trichloromaleylacetate + 2 NADH + 2 H+ <=> 2,4-Dichloro-3-oxoadipate + 2 NAD+ + Hydrochloric acid (R09137, EC 1.3.1.32). Catalysed by maleylacetate reductase: HNO52_19095.
2,3,5-Trichloromaleylacetate => 2,4-Dichloro-3-oxoadipate. 2,3,5-Trichloromaleylacetate + 2 NADPH + 2 H+ <=> 2,4-Dichloro-3-oxoadipate + 2 NADP+ + Hydrochloric acid (R09138, EC 1.3.1.32). Catalysed by maleylacetate reductase: HNO52_19095.
